One subsystem of EMBL GEMs Thioalkalivibrio thiocyanodenitrificans ARhD 1, a genome-scale metabolic model of Thioalkalivibrio thiocyanodenitrificans ARhD 1: 4 reactions and 2 genes.
The model file names no subsystems; reactions are grouped by the subsystem or pathway that their identifiers have in BiGG, VMH, KEGG or MetaCyc, so a group may be only a fragment of its pathway.

1. Histidinol phosphate transaminase, EC 2.6.1.9
   L-Glutamate + 3-(Imidazol-4-yl)-2-oxopropyl phosphate => 2-Oxoglutarate + H+ + L-Histidinol phosphate  (cytosol)
   Genes: WP_018231479.1

2. O succinylhomoserine lyase  methanethiol, EC 4.2.99.9
   O-Succinyl-L-homoserine + Methanethiol => H+ + L-Methionine + Succinate  (cytosol)

3. L methionine S oxide reductase  H2O2
   Hydrogen peroxide + L-Methionine => H2O + L Methionine S oxide  (cytosol)
   Genes: WP_051079949.1

4. L methionine S oxide reductase  trdrd, EC 1.8.4.13, 1.8.4.14
   Reduced thioredoxin + L Methionine S oxide => H2O + L-Methionine + Oxidized thioredoxin  (cytosol)
   Genes: WP_051079949.1

Genes: WP_018231479.1, WP_051079949.1

Subsystem: Amino acids and related molecules